Organism: Chitinivorax tropicus. Proteins placed by automatic annotation (unreviewed entries).

Sub-pathway: S-adenosyl-L-methionine from L-methionine
Step 1 of 1: methionine adenosyltransferase (EC 2.5.1.6). Genes: metK (HNQ59_002308, A0A840MKR8)
  L-methionine + ATP + H2O = S-adenosyl-L-methionine + phosphate + diphosphate [RHEA:21080]

Pathway: S-adenosyl-L-methionine biosynthesis (amino-acid biosynthesis) in Chitinivorax tropicus.
